Organism: Vibrio toranzoniae. Proteins placed by automatic annotation (unreviewed entries).

Sub-pathway: 1,4-dihydroxy-2-naphthoate from chorismate
Step 1 of 7: isochorismate synthase (EC 5.4.4.2). Genes: menF (APQ14_08010, A0A120DGI9)
  chorismate = isochorismate [RHEA:18985]
Step 2 of 7: 2-succinyl-5-enolpyruvyl-6-hydroxy-3-cyclohexene-1-carboxylic-acid synthase (EC 2.2.1.9). Genes: menD (APQ14_08005, A0A109D998)
  isochorismate + 2-oxoglutarate + H(+) = 5-enolpyruvoyl-6-hydroxy-2-succinyl-cyclohex-3-ene-1-carboxylate + CO2 [RHEA:25593]
Step 3 of 7: 2-succinyl-6-hydroxy-2,4-cyclohexadiene-1-carboxylate synthase (EC 4.2.99.20). Genes: menH (APQ14_08000, A0A109D8R1)
  5-enolpyruvoyl-6-hydroxy-2-succinyl-cyclohex-3-ene-1-carboxylate = (1R,6R)-6-hydroxy-2-succinyl-cyclohexa-2,4-diene-1-carboxylate + pyruvate [RHEA:25597]
Step 4 of 7: o-succinylbenzoate synthase (EC 4.2.1.113). Genes: menC (APQ14_07990, A0A109D8Q7)
  (1R,6R)-6-hydroxy-2-succinyl-cyclohexa-2,4-diene-1-carboxylate = 2-succinylbenzoate + H2O [RHEA:10196]
Step 6 of 7: 1,4-dihydroxy-2-naphthoyl-CoA synthase (EC 4.1.3.36). Genes: menB (APQ14_07995, A0A109D8S0)
  2-succinylbenzoyl-CoA + H(+) = 1,4-dihydroxy-2-naphthoyl-CoA + H2O [RHEA:26562]

Pathway: 1,4-dihydroxy-2-naphthoate biosynthesis (quinol/quinone metabolism) in Vibrio toranzoniae.
